One subsystem of SRR22360831_bin.6 (ParkinsonLab/Chicken_microbiome), a genome-scale metabolic model of Candidatus Gallimonas intestinigallinarum: 4 reactions and 1 gene.

1. 2,3-Dihydroxy-3-methylbutanoate hydro-lyase, EC 4.2.1.9
   2,3-Dihydroxy-isovalerate => H2O + 3-Methyl-2-oxobutanoate  (cytosol)
   Genes: k141_29537_1788_136

2. (R)-2,3-Dihydroxy-3-methylpentanoate hydro-lyase, EC 4.2.1.9
   2,3-Dihydroxy-3-methylvalerate => H2O + 3MOP  (cytosol)
   Genes: k141_29537_1788_136

3. dihydroxy-acid dehydratase (2,3-dihydroxy-3-methylpentanoate), EC 4.2.1.9
   2,3-Dihydroxy-3-methylvalerate => H2O + (R)-2-Oxo-3-methylpentanoate  (cytosol)
   Genes: k141_29537_1788_136

4. (R)-2,3-Dihydroxy-3-methylbutanoate hydro-lyase, EC 4.2.1.9
   (2R)-2,3-dihydroxy-3-methylbutanoate => H2O + 3-Methyl-2-oxobutanoate  (cytosol)
   Genes: k141_29537_1788_136

Subsystem: L-isoleucine biosynthesis III